# Manes.05G037100 targets

Organism: Manihot esculenta
Source: PlantRegMap
Method: promoter motif matches that lie in conserved elements or pass the FunTFBS conservation filter

Targets with a functional binding site (FunTFBS) (45):
Manes.15G123200, Manes.12G150800, Manes.11G071800, Manes.07G008000, Manes.15G027800, Manes.17G006000, Manes.18G085400, Manes.06G154800, Manes.09G154400, Manes.08G008400, Manes.12G065100, Manes.14G141900, Manes.07G060300, Manes.04G008400, Manes.01G038600, Manes.09G137400, Manes.03G130900, Manes.09G181800, Manes.11G127200, Manes.15G029300, Manes.13G045900, Manes.17G055800, Manes.06G063500, Manes.08G089800, Manes.02G011900,
Manes.11G157300, Manes.09G163900, Manes.09G135900, Manes.05G018100, Manes.01G192700, Manes.02G107200, Manes.15G101200, Manes.04G144400, Manes.02G196900, Manes.04G029500, Manes.04G124800, Manes.17G097400, Manes.01G266800, Manes.10G003000, Manes.14G161500, Manes.02G117600, Manes.11G001400, Manes.09G146300, Manes.09G180100, Manes.06G129200

Targets with a motif in a conserved element (213):
Manes.01G023200 Manes.01G028300 Manes.01G029400 Manes.01G055800 Manes.01G086700 Manes.01G092800 Manes.01G111300 Manes.01G135800 Manes.01G147500 Manes.01G148000 Manes.01G148100 Manes.01G179000 Manes.01G211200 Manes.01G217000 Manes.01G225600 Manes.01G227900 Manes.01G246500 Manes.01G251800 Manes.01G271100 Manes.02G004700 Manes.02G013800 Manes.02G018700 Manes.02G020100 Manes.02G031600 Manes.02G068400
Manes.02G078200 Manes.02G079500 Manes.02G084400 Manes.02G104300 Manes.02G118500 Manes.02G121200 Manes.02G137900 Manes.02G138000 Manes.02G142800 Manes.02G145600 Manes.02G150600 Manes.02G153200 Manes.02G167200 Manes.02G177000 Manes.02G182400 Manes.02G191100 Manes.02G194800 Manes.02G219700 Manes.02G227200 Manes.03G027000 Manes.03G033700 Manes.03G060500 Manes.03G065400 Manes.03G083300 Manes.03G087800
Manes.03G139700 Manes.03G178100 Manes.03G181100 Manes.03G187700 Manes.03G195800 Manes.04G015600 Manes.04G072000 Manes.04G074900 Manes.04G101700 Manes.04G104100 Manes.04G107300 Manes.04G125600 Manes.04G152300 Manes.04G152400 Manes.05G013500 Manes.05G017100 Manes.05G024900 Manes.05G026700 Manes.05G028500 Manes.05G042300 Manes.05G044500 Manes.05G049200 Manes.05G056400 Manes.05G084800 Manes.05G094700
Manes.05G110100 Manes.05G111900 Manes.05G131200 Manes.05G137900 Manes.05G176300 Manes.05G179200 Manes.06G028200 Manes.06G071200 Manes.06G077600 Manes.06G110600 Manes.06G122500 Manes.06G130300 Manes.06G130500 Manes.06G136500 Manes.06G145700 Manes.06G164800 Manes.07G061700 Manes.07G075700 Manes.07G086300 Manes.07G097400 Manes.07G099600 Manes.07G122100 Manes.08G012100 Manes.08G034700 Manes.08G081900
Manes.08G086100 Manes.08G104400 Manes.08G141700 Manes.08G149800 Manes.08G163900 Manes.08G173800 Manes.09G018900 Manes.09G054500 Manes.09G057500 Manes.09G063800 Manes.09G075900 Manes.09G090000 Manes.09G102600 Manes.09G128900 Manes.09G160400 Manes.09G185900 Manes.09G188500 Manes.10G004000 Manes.10G045200 Manes.10G074000 Manes.10G078800 Manes.10G086600 Manes.10G100100 Manes.10G101800 Manes.10G107300
Manes.10G108200 Manes.10G110200 Manes.10G132200 Manes.10G136100 Manes.11G013000 Manes.11G044600 Manes.11G052700 Manes.11G055900 Manes.11G056900 Manes.11G067800 Manes.11G075100 Manes.11G094700 Manes.11G094800 Manes.11G099200 Manes.11G120400 Manes.11G131100 Manes.11G139700 Manes.11G160200 Manes.11G160700 Manes.12G023800 Manes.12G026700 Manes.12G044900 Manes.12G052800 Manes.12G067300 Manes.12G087500
Manes.12G100600 Manes.12G101000 Manes.12G110600 Manes.12G114100 Manes.12G127500 Manes.12G150200 Manes.12G150500 Manes.12G152100 Manes.13G047200 Manes.13G072300 Manes.13G075100 Manes.13G079600 Manes.13G097300 Manes.13G107400 Manes.13G138000 Manes.13G148300 Manes.14G001900 Manes.14G002400 Manes.14G008700 Manes.14G016100 Manes.14G087800 Manes.14G093400 Manes.14G098700 Manes.14G142900 Manes.14G154000
Manes.14G166800 Manes.15G049200 Manes.15G109900 Manes.15G128300 Manes.15G128600 Manes.15G131400 Manes.15G141600 Manes.15G154600 Manes.15G169500 Manes.16G030200 Manes.16G034000 Manes.16G041500 Manes.16G042100 Manes.16G061600 Manes.16G087600 Manes.16G091700 Manes.16G130000 Manes.17G013300 Manes.17G058900 Manes.17G080200 Manes.17G080700 Manes.17G091800 Manes.17G102300 Manes.18G024300 Manes.18G038200
Manes.18G053700 Manes.18G058100 Manes.18G065500 Manes.18G067300 Manes.18G103100 Manes.18G103600 Manes.18G126900 Manes.S015700 Manes.S031000 Manes.S037500 Manes.S049200 Manes.S071500 Manes.S102100
